One subsystem of Hypericibacter-adhaerens (paromita98/RECONSTRUCTION-OF-GENOME-SCALE-METABOLIC-MODEL), a genome-scale metabolic model of Hypericibacter adhaerens: 8 reactions and 13 genes.

1. quinone reductase, EC 1.6.5.2
   H+ + NADH + 2-Demethylmenaquinone 8 -> NAD + 2-Demethylmenaquinol 8  (cytosol)
   Genes: NZ_CP042582_1_1021902_1021303

2. ubiquinol---cytochrome-c reductase, EC 7.1.1.8, 1.10.2.2
   2 Cytochrome c3+ [extracellular space] + Ubiquinol-8 [extracellular space] -> 2 H+ [cytosol] + 2 Cytochrome c2+ [extracellular space] + Ubiquinone-8 [extracellular space]
   Genes: NZ_CP042582_1_1038183_1039370

3. Ferrocytochrome-c:oxygen oxidoreductase, EC 1.9.3.1
   4 H+ + O2 + 4 Cytochrome c2+ -> 2 H2O + 4 Cytochrome c3+  (cytosol)
   Genes: (NZ_CP042582_1_751899_753356 or NZ_CP042582_1_861185_862786) and (NZ_CP042582_1_753386_754063 or NZ_CP042582_1_860386_861090) and NZ_CP042582_1_864673_865464

4. Ubiquinol:ferricytochrome-c oxidoreductase, EC 7.1.1.8, 1.10.2.2
   2 Cytochrome c3+ + QH2 -> 2 H+ + 2 Cytochrome c2+ + Q  (cytosol)
   Genes: NZ_CP042582_1_1038183_1039370

5. cytochrome-c reductase (menaquinol 7: 3 protons), EC 7.1.1.8, 1.10.2.2
   H+ [cytosol] + 2 Cytochrome c3+ [cytosol] + mql7 [cytosol] <-> 2 Cytochrome c2+ [cytosol] + 3 H+ [extracellular space] + Menaquinone 7 [cytosol]
   Genes: NZ_CP042582_1_1038183_1039370

6. quinone reductase, EC 1.6.5.2
   H+ + NADH + Menaquinone 7 -> NAD + mql7  (cytosol)
   Genes: NZ_CP042582_1_1021902_1021303

7. NADH:ubiquinone oxidoreductase, EC 1.6.5.9
   H+ + NADH + Q -> NAD + QH2  (cytosol)
   Genes: (NZ_CP042582_1_209980_208742 or NZ_CP042582_1_2616439_2615303) and NZ_CP042582_1_2608149_2606884 and NZ_CP042582_1_2610258_2608333 and NZ_CP042582_1_2612794_2611769 and NZ_CP042582_1_2618575_2617184

8. cytochrome-c reductase (ubiquinol8: 4 protons translocated), EC 7.1.1.8, 1.10.2.2
   2 Cytochrome c3+ [cytosol] + Ubiquinol-8 [cytosol] -> 2 Cytochrome c2+ [cytosol] + 2 H+ [extracellular space] + Ubiquinone-8 [cytosol]
   Genes: NZ_CP042582_1_1038183_1039370

Subsystem: Fe(II) oxidation